Peptidoglycan biosynthesis in Ureibacillus xyleni

Class: Cell wall biogenesis. Proteins placed by automatic annotation (unreviewed entries).

Member: D-alanine--D-alanine ligase (EC 6.3.2.4). Genes: ddl (SAMN05880501_104294, A0A285SFY1), ddl (SAMN05880501_110128, A0A285TEW0)
  2 D-alanine + ATP = D-alanyl-D-alanine + ADP + phosphate + H(+) [RHEA:11224]
Member: UDP-N-acetylmuramate dehydrogenase (EC 1.3.1.98). Genes: murB (SAMN05880501_110106, A0A285TEP7)
  UDP-N-acetyl-alpha-D-muramate + NADP(+) = UDP-N-acetyl-3-O-(1-carboxyvinyl)-alpha-D-glucosamine + NADPH + H(+) [RHEA:12248]
Member: glutamate racemase (EC 5.1.1.3). Genes: murI (SAMN05880501_103122, A0A285S646)
  L-glutamate = D-glutamate [RHEA:12813]
Member: UDP-N-acetylmuramoyl-L-alanine--D-glutamate ligase (EC 6.3.2.9). Genes: murD (SAMN05880501_101494, A0A285RF91)
  UDP-N-acetyl-alpha-D-muramoyl-L-alanine + D-glutamate + ATP = UDP-N-acetyl-alpha-D-muramoyl-L-alanyl-D-glutamate + ADP + phosphate + H(+) [RHEA:16429]
Member: UDP-N-acetylglucosamine 1-carboxyvinyltransferase (EC 2.5.1.7). Genes: murA (SAMN05880501_10174, A0A285R798), murA (SAMN05880501_101104, A0A285R7U2)
  phosphoenolpyruvate + UDP-N-acetyl-alpha-D-glucosamine = UDP-N-acetyl-3-O-(1-carboxyvinyl)-alpha-D-glucosamine + phosphate [RHEA:18681]
Member: UDP-N-acetylmuramate--L-alanine ligase (EC 6.3.2.8). Genes: murC (SAMN05880501_103242, A0A285SC85)
  UDP-N-acetyl-alpha-D-muramate + L-alanine + ATP = UDP-N-acetyl-alpha-D-muramoyl-L-alanine + ADP + phosphate + H(+) [RHEA:23372]
Member: UDP-N-acetylmuramoyl-L-alanyl-D-glutamate--2,6-diaminopimelate ligase (EC 6.3.2.13). Genes: murE (SAMN05880501_101468, A0A285RDV8)
  UDP-N-acetyl-alpha-D-muramoyl-L-alanyl-D-glutamate + meso-2,6-diaminopimelate + ATP = UDP-N-acetyl-alpha-D-muramoyl-L-alanyl-gamma-D-glutamyl-meso-2,6-diaminopimelate + ADP + phosphate + H(+) [RHEA:23676]
Member: UDP-N-acetylmuramoyl-tripeptide--D-alanyl-D-alanine ligase (EC 6.3.2.10). Genes: murF (SAMN05880501_110129, A0A285TBT5)
  D-alanyl-D-alanine + UDP-N-acetyl-alpha-D-muramoyl-L-alanyl-gamma-D-glutamyl-meso-2,6-diaminopimelate + ATP = UDP-N-acetyl-alpha-D-muramoyl-L-alanyl-gamma-D-glutamyl-meso-2,6-diaminopimeloyl-D-alanyl-D-alanine + ADP + phosphate + H(+) [RHEA:28374]
Member: phospho-N-acetylmuramoyl-pentapeptide-transferase (EC 2.7.8.13). Genes: mraY (SAMN05880501_101493, A0A285RE93)
  UDP-N-acetyl-alpha-D-muramoyl-L-alanyl-gamma-D-glutamyl-meso-2,6-diaminopimeloyl-D-alanyl-D-alanine + di-trans,octa-cis-undecaprenyl phosphate = di-trans,octa-cis-undecaprenyl diphospho-N-acetyl-alpha-D-muramoyl-L-alanyl-D-glutamyl-meso-2,6-diaminopimeloyl-D-alanyl-D-alanine + UMP [RHEA:28386]
Member: undecaprenyldiphospho-muramoylpentapeptide beta-N-acetylglucosaminyltransferase (EC 2.4.1.227). Genes: murG (SAMN05880501_11611, A0A285TMF1)
  di-trans,octa-cis-undecaprenyl diphospho-N-acetyl-alpha-D-muramoyl-L-alanyl-D-glutamyl-meso-2,6-diaminopimeloyl-D-alanyl-D-alanine + UDP-N-acetyl-alpha-D-glucosamine = di-trans,octa-cis-undecaprenyl diphospho-[N-acetyl-alpha-D-glucosaminyl-(1->4)]-N-acetyl-alpha-D-muramoyl-L-alanyl-D-glutamyl-meso-2,6-diaminopimeloyl-D-alanyl-D-alanine + UDP + H(+) [RHEA:31227]
Other members. Genes: murE (SAMN05880501_101390, A0A285RHK4), SAMN05880501_11959 (A0A285TVH2)
